One subsystem of 2094119.3 (emmamglass/ProbioticsAndWomensHealth), a genome-scale metabolic model of Mycobacterium basiliense: 3 reactions and 15 genes.
The model file names no subsystems; reactions are grouped by the subsystem or pathway that their identifiers have in BiGG, VMH, KEGG or MetaCyc, so a group may be only a fragment of its pathway.
Gene identifiers with a prefix, such as rpb:RPB_1148, appear to be sequence matches in KEGG and can belong to other species.

reaction | equation | compartment | EC | gene rule | PMID
Retinol Dehydrogenase | Retinol + NAD ⇌ Retinal + NADH + H+ | cytosol | 1.1.1.1, 1.1.1.105 | rpb:RPB_1148 or hya:HY04AAS1_1631 or ene:ENT_01630 or lic:LIC_11586 or mjd:JDM601_0149 or lbj:LBJ_2359 or mmi:MMAR_2782 or tvo:TVG1348694 or mkn:MKAN_11295 or bts:Btus_1061 or mit:OCO_26870 or mfj:MFLOJ_58300 | -
Retinol: Nadp+ Oxidoreductase | NADP + Retinol ⇌ NADPH + H+ + Retinal | cytosol | 1.1.1.-, 1.1.1.300 | mbd:MEBOL_000958 or echi:FKX85_16765 or hoh:Hoch_2073 | -
rxn11894 | 9-cis-Retinol + NADP ⇌ 9-cis-Retinal + NADPH + H+ | cytosol | 1.1.1.- | mbd:MEBOL_000958 or echi:FKX85_16765 or hoh:Hoch_2073 | -

Genes: rpb:RPB_1148, hya:HY04AAS1_1631, ene:ENT_01630, lic:LIC_11586, mjd:JDM601_0149, lbj:LBJ_2359, mmi:MMAR_2782, tvo:TVG1348694, mkn:MKAN_11295, bts:Btus_1061, mit:OCO_26870, mfj:MFLOJ_58300, mbd:MEBOL_000958, echi:FKX85_16765, hoh:Hoch_2073

Subsystem: Retinol metabolism